L-histidine biosynthesis in Duncaniella freteri

Class: Amino-acid biosynthesis. Proteins placed by automatic annotation (unreviewed entries).

Sub-pathway: L-histidine from 5-phospho-alpha-D-ribose 1-diphosphate
Step 8 of 9: histidinol-phosphatase (EC 3.1.3.15). Genes: EZ315_09525 (A0A4Z0VC45)
  L-histidinol phosphate + H2O = L-histidinol + phosphate [RHEA:14465]
